Protein modification > targeting peptide maturation > plastid
Ceratophyllum demersum, MapMan bin assignment (PLAZA 5.0)

Identifier: 18.11.3
Parent bin: Protein modification > targeting peptide maturation
Child terms with annotated genes: Protein modification > targeting peptide maturation > plastid > plastidial protease (EGY) (4); Protein modification > targeting peptide maturation > plastid > plastidial inner envelope protease (AraSP) (2); Protein modification > targeting peptide maturation > plastid > carboxy-terminal processing peptidase (CtpA) (3); Protein modification > targeting peptide maturation > plastid > plastidic signal peptidase (PLSP/TPP) (5); Protein modification > targeting peptide maturation > plastid > stromal processing peptidase (SPP) (2)

Protein modification > targeting peptide maturation > plastid > plastidial protease (EGY) (4):
- CDE04G0574
- CDE07G1403
- CDE02G2374
- CDE05G2124

Protein modification > targeting peptide maturation > plastid > plastidial inner envelope protease (AraSP) (2):
CDE01G0785, CDE12G0066

Protein modification > targeting peptide maturation > plastid > carboxy-terminal processing peptidase (CtpA) (3):
CDE05G2223, CDE09G1182, CDE11G0512

Protein modification > targeting peptide maturation > plastid > plastidic signal peptidase (PLSP/TPP) (5):
CDE02G3118 CDE04G0703 CDE04G2705 CDE07G0795 CDE08G0402

Protein modification > targeting peptide maturation > plastid > stromal processing peptidase (SPP) (2):
CDE06G0366 CDE07G1872
